Organism: Physcomitrium patens
Source: MapMan bin assignment (MapMan store resource 542)

Genes assigned to this bin (2):
- pp3c27_3350v3.1
- pp3c6_19160v3.1

MapMan bin: Cell division > DNA replication > elongation > DNA polymerase delta complex > component POLD1
Identifier: 13.1.3.2.1
Parent bin: Cell division > DNA replication > elongation > DNA polymerase delta complex
